Siroheme biosynthesis in Caulobacter vibrioides OR37

Class: Porphyrin-containing compound metabolism. Proteins placed by automatic annotation (unreviewed entries).

Sub-pathway: sirohydrochlorin from precorrin-2
Step 1 of 1: precorrin-2 dehydrogenase (EC 1.3.1.76). Genes: OR37_01673 (R0EKD0)
  precorrin-2 + NAD(+) = sirohydrochlorin + NADH + 2 H(+) [RHEA:15613]

Not placed at a step:
Other members. Genes: OR37_02208 (R0CZU1)
